# Phytohormone action > salicylic acid > transport

Organism: Solanum lycopersicum
Source: MapMan bin assignment (MapMan store resource 539)

Phytohormone action > salicylic acid > transport > salicylic acid transporter (EDS5) (2):
Solyc10g054100, LOC101245102

Identifier: 11.8.4
Parent bin: Phytohormone action > salicylic acid
Child terms with annotated genes: Phytohormone action > salicylic acid > transport > salicylic acid transporter (EDS5) (2)
